L-serine biosynthesis in Streptococcus chosunensis

Class: Amino-acid biosynthesis. Proteins placed by automatic annotation (unreviewed entries).

Sub-pathway: L-serine from 3-phospho-D-glycerate
Step 3 of 3: phosphoserine phosphatase (EC 3.1.3.3). Genes: serB (D7D54_02415, A0A3B0BNV7)
  O-phospho-L-serine + H2O = L-serine + phosphate [RHEA:21208]
  O-phospho-D-serine + H2O = D-serine + phosphate [RHEA:24873]
